beta-Alanine metabolism - Moritella yayanosii
KEGG pathway mya00410
Organism: Moritella yayanosii (Prokaryotes > Bacteria > other Gammaproteobacteria > Moritella)
Derived from the reference map by orthology, which does not show that the pathway is active here.
Class: Metabolism > Metabolism of other amino acids

Reactions
  Propenoyl-CoA <=> 3-Hydroxypropionyl-CoA. 3-Hydroxypropionyl-CoA <=> Propenoyl-CoA + H2O (R03045, EC 4.2.1.17). Catalysed by 3-hydroxyacyl-CoA dehydrogenase / enoyl-CoA hydratase / 3-hydroxybutyryl-CoA epimerase: MORIYA_0910, fadJ (MORIYA_1649); 3-hydroxyacyl-CoA dehydrogenase / enoyl-CoA hydratase / 3-hydroxybutyryl-CoA epimerase / enoyl-CoA isomerase: fadB (MORIYA_2961).
  beta-Alanine => Pantothenate. ATP + (R)-Pantoate + beta-Alanine <=> AMP + Diphosphate + Pantothenate (R02473, EC 6.3.2.1). Catalysed by pantoate--beta-alanine ligase: panC (MORIYA_3860).
  L-Aspartate => beta-Alanine. L-Aspartate <=> beta-Alanine + CO2 (R00489, EC 4.1.1.11). Catalysed by aspartate 1-decarboxylase: panD (MORIYA_3859).

Compounds on the reference map, across all species
Acetyl-CoA; L-Aspartate; Malonyl-CoA; beta-Alanine; Propanoyl-CoA; Uracil; L-Histidine; 3-Oxopropanoate; Spermidine; 4-Aminobutanoate; Malonate; Carnosine; 5,6-Dihydrouracil; 4-Aminobutyraldehyde; Spermine; Propynoate; Pantothenate; Propenoyl-CoA; 1,3-Diaminopropane; 3-Hydroxypropanoate; N-Acetyl-beta-alanine; beta-Alanyl-N(pi)-methyl-L-histidine; beta-Alanyl-CoA; 3-Ureidopropionate; D-4'-Phosphopantothenate; Quinolinate; beta-Alanyl-L-arginine; beta-Alanyl-L-lysine; 3-Aminopropanal; 3-Hydroxypropionyl-CoA; beta-Nitropropanoate; 3-Aminopropiononitrile

Related pathways
  Fatty acid biosynthesis; Pyrimidine metabolism; Alanine, aspartate and glutamate metabolism; Arginine and proline metabolism; Cyanoamino acid metabolism; Propanoate metabolism; Pantothenate and CoA biosynthesis
